UDP-N-acetyl-alpha-D-glucosamine biosynthesis in Cryptosporidium meleagridis

Class: Nucleotide-sugar biosynthesis. Proteins placed by automatic annotation (unreviewed entries).

Sub-pathway: N-acetyl-alpha-D-glucosamine 1-phosphate from alpha-D-glucosamine 6-phosphate (route I)
Step 2 of 2: phosphoacetylglucosamine mutase (EC 5.4.2.3). Genes: CmeUKMEL1_07925 (A0A2P4Z0C8)
  N-acetyl-alpha-D-glucosamine 1-phosphate = N-acetyl-D-glucosamine 6-phosphate [RHEA:23804]
